Organism: Paramuricea clavata. Proteins placed by automatic annotation (unreviewed entries).

Sub-pathway: pyridoxal 5'-phosphate from pyridoxal
Step 1 of 1: pyridoxal kinase (EC 2.7.1.35). Genes: PACLA_8A004820 (A0A7D9HQE2)
  pyridoxal + ATP = pyridoxal 5'-phosphate + ADP + H(+) [RHEA:10224]
  pyridoxamine + ATP = pyridoxamine 5'-phosphate + ADP + H(+) [RHEA:25104]
  pyridoxine + ATP = pyridoxine 5'-phosphate + ADP + H(+) [RHEA:25108]

Not placed at a step:
Other members. Genes: PACLA_8A082092 (A0A6S7HZL1), PACLA_8A021144 (A0A7D9EVW9)

Pathway: pyridoxal 5'-phosphate salvage (cofactor metabolism) in Paramuricea clavata.
